A KEGG organism pathway
Organism: Eumetopias jubatus (Steller sea lion) (Eukaryotes > Animals > Mammals > Carnivora)
Projected from a reference pathway through KEGG orthologs, so not all of it need apply to this organism.

Interactions and regulation (reference wiring, genes placed by orthology)
CD80/CD86 activates CD28.
FASLG activates FAS.

Genes
INS (114220406): insulin [K04526]
GAD1 (114224321): glutamate decarboxylase 1 [K01580; EC 4.1.1.15]
GAD2 (114217326): glutamate decarboxylase 2 [K01580; EC 4.1.1.15]
PTPRN (114200163): receptor-type tyrosine-protein phosphatase-like N isoform X1 [K07817; EC 3.1.3.48]
PTPRN2 (114200345): receptor-type tyrosine-protein phosphatase N2 isoform X1 [K07817; EC 3.1.3.48]
CPE (114210192): carboxypeptidase E isoform X1 [K01294; EC 3.4.17.10]
HSPD1 (114223267): 60 kDa heat shock protein, mitochondrial [K04077; EC 5.6.1.7]
ICA1 (114220689): islet cell autoantigen 1 [K19863]
114222080: LOW QUALITY PROTEIN: HLA class II histocompatibility antigen, DP beta 1 chain [K06752]
114222082: LOW QUALITY PROTEIN: HLA class II histocompatibility antigen, DP alpha 1 chain [K06752]
114222085: H-2 class II histocompatibility antigen, E-S beta chain-like [K06752]
114222086: DLA class II histocompatibility antigen, DR-1 beta chain-like [K06752]
114222121: HLA class II histocompatibility antigen, DM beta chain [K06752]
114222122: HLA class II histocompatibility antigen, DM alpha chain [K06752]
114222182: HLA class II histocompatibility antigen, DQ beta 1 chain-like isoform X1 [K06752]
114222184: HLA class II histocompatibility antigen, DQ alpha 2 chain [K06752]
114222220: HLA class II histocompatibility antigen, DR alpha chain [K06752]
114222222: HLA class II histocompatibility antigen, DR alpha chain [K06752]
114222228: HLA class II histocompatibility antigen, DO beta chain isoform X1 [K06752]
114222281: HLA class II histocompatibility antigen, DO alpha chain [K06752]
CD80 (114214720): T-lymphocyte activation antigen CD80 [K05412]
CD86 (114214808): T-lymphocyte activation antigen CD86 isoform X1 [K05413]
CD28 (114215933): T-cell-specific surface glycoprotein CD28 isoform X1 [K06470]
IL12A (114209150): interleukin-12 subunit alpha [K05406]
IL12B (114211944): interleukin-12 subunit beta [K05425]
IL2 (114208234): interleukin-2 [K05429]
IFNG (114214991): interferon gamma [K04687]
114201211: LOW QUALITY PROTEIN: H-2 class I histocompatibility antigen, Q10 alpha chain-like [K06751]
114204214: DLA class I histocompatibility antigen, A9/A9 alpha chain-like [K06751]
114222068: LOW QUALITY PROTEIN: HLA class I histocompatibility antigen, A-24 alpha chain [K06751]
114222164: HLA class I histocompatibility antigen, Cw-14 alpha chain-like [K06751]
114199238: HLA class I histocompatibility antigen, A-3 alpha chain [K06751]
FASLG (114223997): tumor necrosis factor ligand superfamily member 6 [K04389]
FAS (114210338): tumor necrosis factor receptor superfamily member 6 [K04390]
PRF1 (114214198): perforin-1 [K07818]
114217855: duodenase-1-like [K01353; EC 3.4.21.79]
114217878: granzyme B-like isoform X1 [K01353; EC 3.4.21.79]
LTA (114222243): lymphotoxin-alpha [K05468]
TNF (114222242): tumor necrosis factor [K03156]
IL1A (114223488): interleukin-1 alpha [K04383]
IL1B (114223431): interleukin-1 beta [K04519]

Compounds on the reference map, across all species
Hydrogen peroxide; Nitric oxide; Superoxide

The pathway described above: Type I diabetes mellitus - Eumetopias jubatus (Steller sea lion)
KEGG pathway eju04940
Class: Human Diseases > Endocrine and metabolic disease

Type I diabetes mellitus is a disease that results from autoimmune destruction of the insulin-producing beta-cells. Certain beta-cell proteins act as autoantigens after being processed by antigen-presenting cell (APC), such as macrophages and dendritic cells, and presented in a complex with MHC-II molecules on the surface of the APC. Then immunogenic signals from APC activate CD4+ T cells, predominantly of the Th1 subset. Antigen-activated Th1 cells produce IL-2 and IFNgamma. They activate macrophages and cytotoxic CD8+ T cells, and these effector cells may kill islet beta-cells by one or both of two types of mechanisms: (1) direct interactions of antigen-specific cytotoxic T cells with a beta-cell autoantigen-MHC-I complex on the beta-cell, and (2) non-specific inflammatory mediators, such as free radicals/oxidants and cytokines (IL-1, TNFalpha, TNFbeta, IFNgamma). Type I diabetes is a polygenic disease. One of the principle determining genetic factors in diabetes incidence is the inheritance of mutant MHC-II alleles. Another plausible candidate gene is the insulin gene.

Related pathways
Apoptosis; T cell receptor signaling pathway
